A KEGG organism pathway
Organism: Labrenzia sp. THAF35 (Prokaryotes > Bacteria > Alphaproteobacteria > Labrenzia)
Derived from the reference map by orthology, which does not show that the pathway is active here.

Reactions
- Geranylgeranyl diphosphate => Prephytoene diphosphate. 2 Geranylgeranyl diphosphate <=> Diphosphate + Prephytoene diphosphate (R02065, EC 2.5.1.32). Catalysed by 15-cis-phytoene synthase: crtB (FIU93_20790).
- Prephytoene diphosphate => 15-cis-Phytoene. Prephytoene diphosphate <=> Diphosphate + 15-cis-Phytoene (R04218, EC 2.5.1.32). Catalysed by 15-cis-phytoene synthase: crtB.
- Prephytoene diphosphate => 15-cis-Phytoene. Prephytoene diphosphate <=> all-trans-Phytoene + Diphosphate (R07270, EC 2.5.1.32). Catalysed by 15-cis-phytoene synthase: crtB.

This pathway is Carotenoid biosynthesis - Labrenzia sp. THAF35.
KEGG pathway labt00906
Class: Metabolism > Metabolism of terpenoids and polyketides
